One subsystem of EMBL GEMs Domibacillus aminovorans DSM 4337, a genome-scale metabolic model of Domibacillus aminovorans DSM 4337: 6 reactions and 7 genes.
The model file names no subsystems; reactions are grouped by the subsystem or pathway that their identifiers have in BiGG, VMH, KEGG or MetaCyc, so a group may be only a fragment of its pathway.

1. Acetyl CoA C acyltransferase  decanoyl CoA, EC 2.3.1.16
   Acetyl-CoA + Decanoyl CoA <-> 3-Oxododecanoyl-CoA + CoA  (cytosol)
   Genes: WP_063974648.1

2. Acetyl CoA C acyltransferase  dodecanoyl CoA
   Acetyl-CoA + Dodecanoyl CoA n C120CoA <-> 3-Oxotetradecanoyl-CoA + CoA  (cytosol)
   Genes: WP_063974648.1

3. Acyl CoA dehydrogenase  2 methylbutnoyl CoA, EC 1.3.99.2
   O2 + 2 2-Methylbutanoyl-CoA -> 2 H2O + 2 Trans-2-Methylbut-2-enoyl-CoA  (cytosol)
   Genes: WP_018392653.1 or WP_018393897.1 or WP_063974647.1

4. Acyl CoA dehydrogenase  decanoyl CoA, EC 1.1.1, 1.3.99.3
   NAD+ + Decanoyl CoA <-> Trans-Dec-2-enoyl-CoA + H+ + NADH  (cytosol)
   Genes: WP_018394884.1 or WP_018395747.1

5. Acyl CoA dehydrogenase  dodecanoyl CoA
   NAD+ + Dodecanoyl CoA n C120CoA <-> H+ + NADH + Trans Dodec 2 enoyl CoA  (cytosol)
   Genes: WP_018394884.1 or WP_018395747.1

6. 3 hydroxyacyl CoA dehydrogenase
   NAD+ + 3-Hydroxy-2-methylpropanoate -> H+ + NADH + S Methylmalonate semialdehyde  (cytosol)
   Genes: WP_094777209.1

Genes: WP_063974648.1, WP_018392653.1, WP_018393897.1, WP_063974647.1, WP_018394884.1, WP_018395747.1, WP_094777209.1

Subsystem: Lipids